One subsystem of Chlorella Ohadii GEM (fayazsoleymani/c_ohadii_GEM), a genome-scale metabolic model of Chlorella ohadii: 10 reactions and 10 genes.
The model file names no subsystems; reactions are grouped by the subsystem or pathway that their identifiers have in BiGG, VMH, KEGG or MetaCyc, so a group may be only a fragment of its pathway.

1. sulfoquinovosyl transferase
   [GL0201] DG(16:0/16:0), prokaryotic + UDP-alpha-D-sulfoquinovopyranose -> [GL0501] SQDG(16:0/16:0), prokaryotic + H+ + UDP  (chloroplast)
   Genes: KAI7844922.1

2. sulfoquinovosyl transferase
   [GL0201] DG(18:1(9Z)/16:0), prokaryotic [chloroplast] + UDP-alpha-D-sulfoquinovopyranose [chloroplast] + 0.000280483 prot_KAI7845853.1 [0] -> [GL0501] SQDG(18:1(9Z)/16:0), prokaryotic [chloroplast] + H+ [chloroplast] + UDP [chloroplast]
   Genes: KAI7844922.1

3. omega-6 fatty acid desaturase, chloroplastic
   [GL0501] SQDG(18:1(9Z)/16:0), prokaryotic [chloroplast] + 2 H+ [chloroplast] + oxygen [chloroplast] + 2 Reduced-ferredoxins [chloroplast] + 0.000121874 prot_KAI7845853.1 [0] -> [GL0501] SQDG(18:2(9Z,12Z)/16:0), prokaryotic [chloroplast] + 2 H2O [chloroplast] + 2 Oxidized-ferredoxins [chloroplast]
   Genes: KAI7840751.1

4. sn-2 acyl-lipid omega-3 desaturase, chloroplastic
   [GL0501] SQDG(18:2(9Z,12Z)/16:0), prokaryotic + 2 H+ + oxygen + 2 Reduced-ferredoxins -> [GL0501] SQDG(18:3(9Z,12Z,15Z)/16:0), prokaryotic + 2 H2O + 2 Oxidized-ferredoxins  (chloroplast)
   Genes: KAI7841385.1

5. sn-2 acyl-lipid omega-3 desaturase, chloroplastic
   [GP0201] PE(18:0/18:2(9Z,12Z)) + 2 H+ + oxygen + 2 Reduced-ferredoxins -> [GP0201] PE(18:0/18:3(9Z,12Z,15Z)) + 2 H2O + 2 Oxidized-ferredoxins  (endoplasmicReticulum)
   Genes: KAI7841385.1

6. sn-2 acyl-lipid omega-3 desaturase, chloroplastic
   [GP0201] PE(18:0/18:3(5Z,9Z,12Z)) + 2 H+ + oxygen + 2 Reduced-ferredoxins -> [GP0201] PE(18:0/18:4(5Z,9Z,12Z,15Z)) + 2 H2O + 2 Oxidized-ferredoxins  (endoplasmicReticulum)
   Genes: KAI7841385.1

7. very-long-chain (3R)-3-hydroxyacyl-CoA hydro-lyase
   Very-long-chain trans-2,3-dehydroacyl-CoA + H2O -> Very-long-chain (3R)-3-hydroxyacyl-CoA  (endoplasmicReticulum)
   Genes: KAI7840075.1 or KAI7842983.1

8. R12933_r
   8-Amino-7-(carboxyamino)nonanoate -> 7,8-diaminopelargonate + CO2  (mitochondrion)
   Genes: KAI7844856.1

9. chloroacetaldehyde dehydrogenase_endoplasmicReticulum
   2 H+ + NADH + 2-chloroacetate -> H2O + NAD+ + chloroacetaldehyde  (endoplasmicReticulum)
   Genes: KAI7843680.1

10. O-Acetyl-L-homoserine succinate-lyase (adding cysteine)_chloroplast
   acetate + L-cystathionine -> L-cysteine + O-acetyl-L-homoserine  (chloroplast)
   Genes: KAI7839042.1 or KAI7840160.1 or KAI7841107.1

Subsystem: sulfolipid synthesis, prokaryotic pathway